One subsystem of EMBL GEMs Streptomyces coelicolor A3 2, a genome-scale metabolic model of Streptomyces coelicolor A3 2: 106 reactions and 122 genes.
The model file names no subsystems; reactions are grouped by the subsystem or pathway that their identifiers have in BiGG, VMH, KEGG or MetaCyc, so a group may be only a fragment of its pathway.

1. 2  hydroxymethyl phenol transport inout via proton symport
   H+ [extracellular space] + 2 Hydroxymethyl phenol [extracellular space] <-> H+ [cytosol] + 2 Hydroxymethyl phenol [cytosol]

2. 2 Phosphoglycolate transport inout via proton symport
   H+ [extracellular space] + 2-Phosphoglycolate [extracellular space] <-> 2-Phosphoglycolate [cytosol] + H+ [cytosol]

3. 3  AMP transport inout via proton symport
   3'-AMP [extracellular space] + H+ [extracellular space] <-> H+ [cytosol] + 3'-AMP [cytosol]

4. 3  CMP transport in via proton symport
   3'-cmp [extracellular space] + H+ [extracellular space] <-> H+ [cytosol] + 3'-cmp [cytosol]

5. Guanosine 3  phsophate transport inout via proton symport
   3'-GMP [extracellular space] + H+ [extracellular space] <-> H+ [cytosol] + 3'-GMP [cytosol]

6. 3  UMP transport in via proton symport
   3'-UMP [extracellular space] + H+ [extracellular space] <-> H+ [cytosol] + 3'-UMP [cytosol]

7. 5 Methylthio D ribose transport inout via proton symport
   5-Methylthio-D-ribose [extracellular space] + H+ [extracellular space] <-> 5-Methylthio-D-ribose [cytosol] + H+ [cytosol]

8. L arabinitol transport via passive diffusion
   L Arabinitol [extracellular space] <-> L Arabinitol [cytosol]

9. ACYSBMNt
   Acetyl-cystine-bimane [cytosol] <-> Acetyl-cystine-bimane [extracellular space]

10. Adenosine transport in via proton symport
   Adenosine [extracellular space] + H+ [extracellular space] -> Adenosine [cytosol] + H+ [cytosol]
   Genes: NP_629658.1

11. L-arabinose transport via ABC system, EC 3.6.3.17
   ATP [cytosol] + H2O [cytosol] + L-Arabinose [extracellular space] -> ADP [cytosol] + L-Arabinose [cytosol] + H+ [cytosol] + Phosphate [cytosol]
   Genes: NP_631457.1 or (NP_625359.1 and NP_627703.1 and NP_627704.1)

12. L-arabinose transport via proton symport
   L-Arabinose [extracellular space] + H+ [extracellular space] <-> L-Arabinose [cytosol] + H+ [cytosol]
   Genes: NP_627117.1

13. Arbutin transport via PEPPyr PTS
   Phosphoenolpyruvate [cytosol] + Arbutin [extracellular space] -> Arbutin 6-phosphate [cytosol] + Pyruvate [cytosol]

14. L asparagine reversible transport via proton symport
   L-Asparagine [extracellular space] + H+ [extracellular space] <-> L-Asparagine [cytosol] + H+ [cytosol]
   Genes: NP_630807.1

15. L aspartate reversible transport via proton symport
   L-Aspartate [extracellular space] + H+ [extracellular space] <-> L-Aspartate [cytosol] + H+ [cytosol]
   Genes: NP_628662.1

16. Beta Alanine transport in via proton symport
   Beta-Alanine [extracellular space] + H+ [extracellular space] -> Beta-Alanine [cytosol] + H+ [cytosol]
   Genes: NP_626864.1

17. BMNt
   Bimane [cytosol] <-> Bimane [extracellular space]

18. R R  butanediol transport
   R R 2 3 Butanediol [cytosol] <-> R R 2 3 Butanediol [extracellular space]

19. Cadmium transport out via ABC system, EC 3.6.3.46
   ATP [cytosol] + Cadmium [cytosol] + H2O [cytosol] -> ADP [cytosol] + H+ [cytosol] + Phosphate [cytosol] + Cadmium [extracellular space]
   Genes: NP_624500.1

20. Choline transport via ABC system
   ATP [cytosol] + H2O [cytosol] + Choline [extracellular space] -> ADP [cytosol] + Choline [cytosol] + H+ [cytosol] + Phosphate [cytosol]
   Genes: (NP_627158.1 and NP_629589.1) or (NP_630171.1 and NP_630172.1 and NP_630173.1 and NP_630174.1)

21. Choline sulfate transport in via ABC system
   ATP [cytosol] + H2O [cytosol] + Choline sulfate [extracellular space] -> ADP [cytosol] + H+ [cytosol] + Phosphate [cytosol] + Choline sulfate [cytosol]

22. Citrate transport in via Ni complex
   Citrate [extracellular space] + H+ [extracellular space] + Nickel [extracellular space] -> Citrate [cytosol] + H+ [cytosol] + Nickel [cytosol]

23. L-carnitine transport via ABC system
   ATP [cytosol] + H2O [cytosol] + L-Carnitine [extracellular space] -> ADP [cytosol] + L-Carnitine [cytosol] + H+ [cytosol] + Phosphate [cytosol]
   Genes: (NP_627158.1 and NP_629589.1) or (NP_630171.1 and NP_630172.1 and NP_630173.1 and NP_630174.1)

24. Cytosine transport in via proton symport
   Cytosine [extracellular space] + H+ [extracellular space] -> Cytosine [cytosol] + H+ [cytosol]
   Genes: NP_624885.1 or NP_629658.1

25. Diacetyl transport out via proton antiport
   H+ [extracellular space] + Diacetyl [cytosol] -> H+ [cytosol] + Diacetyl [extracellular space]

26. D-alanine transport via proton symport
   D-Alanine [extracellular space] + H+ [extracellular space] <-> D-Alanine [cytosol] + H+ [cytosol]
   Genes: NP_627140.1

27. D-serine transport via proton symport
   H+ [extracellular space] + D-Serine [extracellular space] <-> H+ [cytosol] + D-Serine [cytosol]
   Genes: NP_627140.1

28. Iron (II) transport via ABC system
   ATP [cytosol] + H2O [cytosol] + Fe2+ [extracellular space] -> ADP [cytosol] + Fe2+ [cytosol] + H+ [cytosol] + Phosphate [cytosol]
   Genes: NP_626832.1 or (NP_631728.1 and NP_631729.1)

29. Iron (III) transport via ABC system, EC 3.6.3.30
   ATP [cytosol] + H2O [cytosol] + Fe3+ [extracellular space] -> ADP [cytosol] + Fe3+ [cytosol] + H+ [cytosol] + Phosphate [cytosol]
   Genes: (NP_631728.1 and NP_631729.1) or (NP_625292.1 and NP_625294.1 and NP_626521.1)

30. Ferric iron uptake, plasma membrane
   Fe3+ [extracellular space] -> Fe3+ [cytosol]
   Genes: NP_626523.1 and NP_626524.1 and NP_626525.1

31. Iron  III  dicitrate transport via ABC system
   ATP [cytosol] + H2O [cytosol] + 2 Citrate [extracellular space] + Fe3+ [extracellular space] -> ADP [cytosol] + 2 Citrate [cytosol] + Fe3+ [cytosol] + H+ [cytosol] + Phosphate [cytosol]
   Genes: NP_624811.1 and NP_624813.1 and NP_624814.1

32. D-fructose transport via PEP:Pyr PTS
   Phosphoenolpyruvate [cytosol] + D-Fructose [extracellular space] -> D-Fructose 1-phosphate [cytosol] + Pyruvate [cytosol]
   Genes: NP_627410.1 or (NP_625674.1 and NP_627410.1)

33. D-fructose transport in via proton symport (periplasm)
   D-Fructose [periplasm] + H+ [periplasm] -> D-Fructose [cytosol] + H+ [cytosol]
   Genes: NP_631212.1

34. Fumarate reversible transport via symport
   Fumarate [extracellular space] + H+ [extracellular space] <-> Fumarate [cytosol] + H+ [cytosol]
   Genes: NP_628662.1 or NP_629574.1

35. D-galactonate transport via proton symport, reversible
   D-Galactonate [extracellular space] + H+ [extracellular space] <-> D-Galactonate [cytosol] + H+ [cytosol]
   Genes: NP_624640.1

36. D galactose transport in via proton symport
   D-Galactose [extracellular space] + H+ [extracellular space] -> D-Galactose [cytosol] + H+ [cytosol]
   Genes: NP_627117.1 or NP_629651.1

37. Galactitol transport via PEP:Pyr PTS
   Phosphoenolpyruvate [cytosol] + Galactitol [extracellular space] -> Galactitol 1-phosphate [cytosol] + Pyruvate [cytosol]

38. D-galacturonate transport via proton symport, reversible
   D-Galacturonate [extracellular space] + H+ [extracellular space] <-> D-Galacturonate [cytosol] + H+ [cytosol]
   Genes: NP_624640.1

39. D-glucose transport via ABC system, EC 3.6.3.17
   ATP [cytosol] + H2O [cytosol] + D-Glucose [extracellular space] -> ADP [cytosol] + D-Glucose [cytosol] + H+ [cytosol] + Phosphate [cytosol]
   Genes: NP_625981.1 and NP_627686.1 and NP_630682.1

40. D gluconate transport via proton symport
   H+ [extracellular space] + D Gluconate [extracellular space] -> H+ [cytosol] + D Gluconate [cytosol]
   Genes: NP_629143.1

41. D-gluconate transport via proton symport, reversible
   D-Gluconate [extracellular space] + H+ [extracellular space] <-> D-Gluconate [cytosol] + H+ [cytosol]
   Genes: NP_629143.1

42. D-glucose transport via PEP:Pyr PTS
   Phosphoenolpyruvate [cytosol] + D-Glucose [extracellular space] -> D-Glucose 6-phosphate [cytosol] + Pyruvate [cytosol]
   Genes: (NP_625673.1 and NP_627131.1) or (NP_625673.1 and NP_627132.1)

43. D-glucuronate transport via proton symport, reversible
   D-Glucuronate [extracellular space] + H+ [extracellular space] <-> D-Glucuronate [cytosol] + H+ [cytosol]
   Genes: NP_624640.1

44. L-glutamine transport via ABC system, EC 3.6.3.21
   ATP [cytosol] + H2O [cytosol] + L-Glutamine [extracellular space] -> ADP [cytosol] + L-Glutamine [cytosol] + H+ [cytosol] + Phosphate [cytosol]
   Genes: NP_626899.1 and NP_629899.1 and NP_629900.1 and NP_629902.1

45. L-glutamate transport via ABC system, EC 3.6.3.21
   ATP [cytosol] + H2O [cytosol] + L-Glutamate [extracellular space] -> ADP [cytosol] + L-Glutamate [cytosol] + H+ [cytosol] + Phosphate [cytosol]
   Genes: NP_627059.1 and NP_629404.1

46. L glutamate transport via proton symport  reversible
   L-Glutamate [extracellular space] + H+ [extracellular space] <-> L-Glutamate [cytosol] + H+ [cytosol]
   Genes: NP_628662.1

47. Glucan transport via ATP transporter
   ATP [cytosol] + H2O [cytosol] + Beta-1,3/1,4-glucan (Barley, n=6, Glc beta1->3,4 Glc) [extracellular space] -> ADP [cytosol] + H+ [cytosol] + Phosphate [cytosol] + Beta-1,3/1,4-glucan (Barley, n=6, Glc beta1->3,4 Glc) [cytosol]

48. Glucan transport via ATP transporter
   ATP [cytosol] + H2O [cytosol] + Beta-1,3/1,4-glucan (Barley, n=4, Glc beta1->3,4 Glc) [extracellular space] -> ADP [cytosol] + H+ [cytosol] + Phosphate [cytosol] + Beta-1,3/1,4-glucan (Barley, n=4, Glc beta1->3,4 Glc) [cytosol]

49. Na+/glutamate symport
   L-Glutamate [extracellular space] + Sodium [extracellular space] -> L-Glutamate [cytosol] + Sodium [cytosol]
   Genes: NP_628662.1

50. Glycine betaine transport via ABC system
   ATP [cytosol] + H2O [cytosol] + Glycine betaine [extracellular space] -> ADP [cytosol] + Glycine betaine [cytosol] + H+ [cytosol] + Phosphate [cytosol]
   Genes: (NP_627158.1 and NP_629589.1) or (NP_625895.1 and NP_625896.1 and NP_628988.1) or (NP_630171.1 and NP_630172.1 and NP_630173.1 and NP_630174.1)

51. Glycine betaine transport via proton symport, reversible
   Glycine betaine [extracellular space] + H+ [extracellular space] <-> Glycine betaine [cytosol] + H+ [cytosol]
   Genes: NP_630812.1

52. Sn-Glycerol 3-phosphate transport via ABC system, EC 3.6.3.20
   ATP [cytosol] + H2O [cytosol] + Glycerol 3-phosphate [extracellular space] -> ADP [cytosol] + Glycerol 3-phosphate [cytosol] + H+ [cytosol] + Phosphate [cytosol]
   Genes: (NP_624852.1 and NP_626676.1 and NP_627703.1) or (NP_624853.1 and NP_625247.1 and NP_626149.1 and NP_628414.1)

53. Glycerol transport via uniport (facilitated diffusion)
   Glycerol [extracellular space] -> Glycerol [cytosol]
   Genes: NP_625934.1

54. Hexanesulfonate transport via ABC system
   ATP [cytosol] + H2O [cytosol] + Hexanesulfonate [extracellular space] -> ADP [cytosol] + H+ [cytosol] + Phosphate [cytosol] + Hexanesulfonate [cytosol]

55. Mercury transport
   Hg2+ [extracellular space] <-> Hg2+ [cytosol]
   Genes: NP_625340.1

56. Ydroxyphenylacetate transport in via proton symporter
   H+ [extracellular space] + 4-Hydroxyphenylacetate [extracellular space] <-> H+ [cytosol] + 4-Hydroxyphenylacetate [cytosol]
   Genes: NP_626779.1

57. Hydroquinone transport inout via proton symport
   H+ [extracellular space] + Hydroquinone [extracellular space] <-> H+ [cytosol] + Hydroquinone [cytosol]

58. Inosine transport in via proton symport
   H+ [extracellular space] + Inosine [extracellular space] -> H+ [cytosol] + Inosine [cytosol]
   Genes: NP_629658.1

59. Lactose transport via ABC system (import)
   ATP [cytosol] + H2O [cytosol] + Lactose [extracellular space] -> ADP [cytosol] + H+ [cytosol] + Lactose [cytosol] + Phosphate [cytosol]
   Genes: (NP_624601.1 and NP_631600.1 and NP_733496.1) or (NP_625816.1 and NP_625817.1 and NP_630196.1)

60. Laminoribiose transport via ABC-transporter
   ATP [cytosol] + H2O [cytosol] + Laminaribiose [extracellular space] -> ADP [cytosol] + H+ [cytosol] + Phosphate [cytosol] + Laminaribiose [cytosol]

61. L malate reversible transport via proton symport
   H+ [extracellular space] + L-Malate [extracellular space] <-> H+ [cytosol] + L-Malate [cytosol]
   Genes: NP_628662.1 or NP_629574.1

62. Maltose transport via ABC system, EC 3.6.3.19
   ATP [cytosol] + H2O [cytosol] + Maltose [extracellular space] -> ADP [cytosol] + H+ [cytosol] + Maltose [cytosol] + Phosphate [cytosol]
   Genes: (NP_625350.1 and NP_629381.1 and NP_630681.1) or (NP_625351.1 and NP_629568.1 and NP_630330.1) or (NP_625981.1 and NP_627686.1 and NP_630682.1)

63. Mannotetraose transport via ABC transporter
   ATP [cytosol] + H2O [cytosol] + Mannotetraose [extracellular space] -> ADP [cytosol] + H+ [cytosol] + Phosphate [cytosol] + Mannotetraose [cytosol]

64. L-methionine transport via ABC system
   ATP [cytosol] + H2O [cytosol] + L-Methionine [extracellular space] -> ADP [cytosol] + H+ [cytosol] + L-Methionine [cytosol] + Phosphate [cytosol]
   Genes: NP_625835.1 and NP_625836.1 and NP_625837.1

65. Magnesium transport in/out via permease (no H+)
   Magnesium [extracellular space] -> Magnesium [cytosol]
   Genes: NP_629302.1 or NP_629305.1

66. Manganese transport via ABC system, EC 3.6.3.35
   ATP [cytosol] + H2O [cytosol] + Mn2+ [extracellular space] -> ADP [cytosol] + H+ [cytosol] + Mn2+ [cytosol] + Phosphate [cytosol]
   Genes: NP_626747.1 and NP_630598.1

67. Manganese transport in via proton symport
   H+ [extracellular space] + Mn2+ [extracellular space] -> H+ [cytosol] + Mn2+ [cytosol]
   Genes: NP_629145.1

68. Sodium proton antiporter (H:NA is 2)
   Sodium [cytosol] + 2 H+ [extracellular space] -> 2 H+ [cytosol] + Sodium [extracellular space]
   Genes: NP_627762.1

69. Nitrate transport in via nitrite antiport
   Nitrite [cytosol] + Nitrate [extracellular space] -> Nitrate [cytosol] + Nitrite [extracellular space]
   Genes: NP_624546.1

70. O-antigen unit (O5) translocase
   H+ [periplasm] + Undecaprenyl diphosphate galactose-rhamnose-mannose-abequose-acetyl [cytosol] -> H+ [cytosol] + Undecaprenyl diphosphate galactose-rhamnose-mannose-abequose-acetyl [periplasm]

71. O-antigen unit (O5) translocase
   Undecaprenyl diphosphate galactose-rhamnose-mannose-abequose-acetyl [periplasm] -> Undecaprenyl diphosphate galactose-rhamnose-mannose-abequose-acetyl [extracellular space]

72. Pdima translocase
   Phthiocerol dimycocerosate A (Mtb) [cytosol] -> Phthiocerol dimycocerosate A (Mtb) [extracellular space]

73. Phosphate transport via ABC system, EC 3.6.3.27
   ATP [cytosol] + H2O [cytosol] + Phosphate [extracellular space] -> ADP [cytosol] + H+ [cytosol] + 2 Phosphate [cytosol]
   Genes: NP_628316.1 or NP_630886.1

74. L-proline transport via ABC system
   ATP [cytosol] + H2O [cytosol] + L-Proline [extracellular space] -> ADP [cytosol] + H+ [cytosol] + Phosphate [cytosol] + L-Proline [cytosol]
   Genes: (NP_627158.1 and NP_629589.1) or (NP_630171.1 and NP_630172.1 and NP_630173.1 and NP_630174.1)

75. Putrescine transport via ABC system, EC 3.6.3.31
   ATP [cytosol] + H2O [cytosol] + Putrescine [extracellular space] -> ADP [cytosol] + H+ [cytosol] + Phosphate [cytosol] + Putrescine [cytosol]
   Genes: NP_629788.1 and NP_629797.1 and NP_629798.1 and NP_629799.1

76. Agmatine/putrescine antiporter (periplasm)
   Putrescine [cytosol] + Agmatine [periplasm] <-> Agmatine [cytosol] + Putrescine [periplasm]

77. L serine reversible transport via proton symport
   H+ [extracellular space] + L-Serine [extracellular space] <-> H+ [cytosol] + L-Serine [cytosol]
   Genes: NP_627140.1

78. SKMt2
   H+ [extracellular space] + Shikimate [extracellular space] <-> H+ [cytosol] + Shikimate [cytosol]
   Genes: NP_629604.1

79. Sulfate transport in via proton symport
   H+ [extracellular space] + Sulfate [extracellular space] -> H+ [cytosol] + Sulfate [cytosol]
   Genes: NP_627488.1

80. Spermidine transport via ABC system, EC 3.6.3.31
   ATP [cytosol] + H2O [cytosol] + Spermidine [extracellular space] -> ADP [cytosol] + H+ [cytosol] + Phosphate [cytosol] + Spermidine [cytosol]
   Genes: NP_629788.1 and NP_629797.1 and NP_629798.1 and NP_629799.1

81. Sulfur diffusion
   Sulfur [extracellular space] <-> Sulfur [cytosol]
   Genes: none (spontaneous)

82. Tartrate/succinate antiporter
   Succinate [cytosol] + L-tartrate [extracellular space] <-> L-tartrate [cytosol] + Succinate [extracellular space]
   Genes: NP_624893.1

83. L threonine reversible transport via proton symport
   H+ [extracellular space] + L-Threonine [extracellular space] <-> H+ [cytosol] + L-Threonine [cytosol]
   Genes: NP_627616.1

84. Trehalose  transport via ABC system
   ATP [cytosol] + H2O [cytosol] + Trehalose [extracellular space] -> ADP [cytosol] + H+ [cytosol] + Phosphate [cytosol] + Trehalose [cytosol]
   Genes: NP_625981.1 and NP_627686.1 and NP_630682.1

85. Uracil transport in via proton symport
   H+ [extracellular space] + Uracil [extracellular space] -> H+ [cytosol] + Uracil [cytosol]
   Genes: NP_625731.1 or NP_630503.1 or NP_631546.1

86. Urate permease
   H+ [extracellular space] + Urate [extracellular space] <-> H+ [cytosol] + Urate [cytosol]
   Genes: NP_630314.1 or NP_630316.1

87. Xanthine transport in via proton symport
   H+ [extracellular space] + Xanthine [extracellular space] -> H+ [cytosol] + Xanthine [cytosol]
   Genes: NP_630316.1

88. Xylotriose ABC transport
   ATP [cytosol] + H2O [cytosol] + Xylotriose [extracellular space] -> ADP [cytosol] + H+ [cytosol] + Phosphate [cytosol] + Xylotriose [cytosol]

89. D-xylose transport via ABC system
   ATP [cytosol] + H2O [cytosol] + D-Xylose [extracellular space] -> ADP [cytosol] + H+ [cytosol] + Phosphate [cytosol] + D-Xylose [cytosol]
   Genes: (NP_625109.1 and NP_631045.1 and NP_733516.1) or (NP_625981.1 and NP_627686.1 and NP_630682.1) or (NP_626650.1 and NP_626651.1 and NP_626652.1)

90. Oligo-xylan ABC transport
   ATP [cytosol] + H2O [cytosol] + Xylan (4 backbone units, 1 glcur side chain) [extracellular space] -> ADP [cytosol] + H+ [cytosol] + Phosphate [cytosol] + Xylan (4 backbone units, 1 glcur side chain) [cytosol]

91. Xylobiose ABC transport
   ATP [cytosol] + H2O [cytosol] + Xylobiose [extracellular space] -> ADP [cytosol] + H+ [cytosol] + Phosphate [cytosol] + Xylobiose [cytosol]

92. D-xylose transport in via proton symport
   H+ [extracellular space] + D-Xylose [extracellular space] -> H+ [cytosol] + D-Xylose [cytosol]
   Genes: NP_627117.1

93. Calcium transport inout via proton antiporter
   Calcium [cytosol] + H+ [extracellular space] <-> H+ [cytosol] + Calcium [extracellular space]
   Genes: NP_626226.1

94. Citrate transport in via Ca complex
   Calcium [extracellular space] + Citrate [extracellular space] + H+ [extracellular space] -> Calcium [cytosol] + Citrate [cytosol] + H+ [cytosol]
   Genes: NP_625984.1

95. Cadminum transport out via antiport
   Cadmium [cytosol] + H+ [extracellular space] + Potassium [extracellular space] -> H+ [cytosol] + Potassium [cytosol] + Cadmium [extracellular space]
   Genes: NP_630824.1

96. NAKtr
   Potassium [cytosol] + Sodium [extracellular space] -> Sodium [cytosol] + Potassium [extracellular space]
   Genes: NP_629906.1

97. Potassium ABC transporter, EC 3.6.3.12
   ATP [cytosol] + H2O [cytosol] + Potassium [extracellular space] -> ADP [cytosol] + H+ [cytosol] + Potassium [cytosol] + Phosphate [cytosol]
   Genes: NP_627908.1 and NP_627909.1 and NP_627910.1

98. Potassium transport via uniport (facilitated diffusion)
   Potassium [extracellular space] -> Potassium [cytosol]
   Genes: NP_631254.1

99. Zinc transport out via antiport
   Zinc [cytosol] + H+ [extracellular space] + Potassium [extracellular space] -> H+ [cytosol] + Potassium [cytosol] + Zinc [extracellular space]
   Genes: NP_630824.1

100. Zinc transport via ABC system, EC 3.6.3.5
   ATP [cytosol] + H2O [cytosol] + Zinc [extracellular space] -> ADP [cytosol] + H+ [cytosol] + Phosphate [cytosol] + Zinc [cytosol]
   Genes: (NP_626747.1 and NP_630598.1) or (NP_624460.1 and NP_626745.1 and NP_626747.1)

101. Cobalt transport via ABC system
   ATP [cytosol] + H2O [cytosol] + Co2+ [extracellular space] -> ADP [cytosol] + Co2+ [cytosol] + H+ [cytosol] + Phosphate [cytosol]
   Genes: NP_630075.1 and NP_630076.1 and NP_630077.1

102. Cobalt (Co+2) transport via diffusion (extracellular to cytoplasm)
   Co2+ [cytosol] <-> Co2+ [extracellular space]
   Genes: NP_629305.1

103. Copper transport via ABC system, EC 3.6.3.4
   ATP [cytosol] + H2O [cytosol] + Cu2+ [extracellular space] -> ADP [cytosol] + Cu2+ [cytosol] + H+ [cytosol] + Phosphate [cytosol]
   Genes: NP_625341.1

104. Copper export via ATPase, EC 3.6.3.4
   ATP [cytosol] + Cu2+ [cytosol] + H2O [cytosol] -> ADP [cytosol] + H+ [cytosol] + Phosphate [cytosol] + Cu2+ [extracellular space]
   Genes: NP_624500.1 or NP_625341.1 or NP_733623.1

105. D-ribose transport via ABC system, EC 3.6.3.17
   ATP [cytosol] + H2O [cytosol] + D-Ribose [extracellular space] -> ADP [cytosol] + H+ [cytosol] + Phosphate [cytosol] + D-Ribose [cytosol]
   Genes: (NP_625981.1 and NP_627686.1 and NP_630682.1) or (NP_626978.1 and NP_626980.1 and NP_733516.1)

106. D ribose transport out via ABC system
   ATP [cytosol] + H2O [cytosol] + D-Ribose [cytosol] -> ADP [cytosol] + H+ [cytosol] + Phosphate [cytosol] + D-Ribose [extracellular space]
   Genes: NP_626978.1 and NP_626980.1 and NP_733516.1

Subsystem: Transport